# External stimuli response > gravity > sensing and signalling > ubiquitin protein ligase (SGR9)

Organism: Pisum sativum
Source: MapMan bin assignment (PLAZA 5.0)

Genes assigned to this bin (1):
- Psat6g069240

Identifier: 26.3.1.1
Parent bin: External stimuli response > gravity > sensing and signalling
